Peroxisome - Pimephales promelas (fathead minnow)
KEGG pathway pprm04146
Organism: Pimephales promelas (fathead minnow) (Eukaryotes > Animals > Fishes > Cypriniformes)
Projected from a reference pathway through KEGG orthologs, so not all of it need apply to this organism.
Class: Cellular Processes > Transport and catabolism

## Interactions and regulation (reference wiring, genes placed by orthology)
- Key: -> activation, -| inhibition, => induced expression, =| repressed expression, --- binding, -+- dissociation, ..> indirect effect, -/- lost interaction, ... state change.
- pex1 is linked to pex6 (relation type not given)
- pex6 is linked to pex26 (relation type not given)
- pex7 is linked to pex5lb/pex5/pex5la (relation type not given)
- pex5lb/pex5/pex5la is linked to pex14 (relation type not given)
- pex13 is linked to pex14 (relation type not given)

## Genes
- idh1 (120486528): isocitrate dehydrogenase [NADP] cytoplasmic isoform X1 [K00031; EC 1.1.1.42]
- idh2 (120487637): isocitrate dehydrogenase [NADP], mitochondrial [K00031; EC 1.1.1.42]
- xdh (120481705): xanthine dehydrogenase/oxidase [K00106; EC 1.17.1.4, 1.17.3.2]
- acox1 (120471765): peroxisomal acyl-coenzyme A oxidase 1 isoform X1 [K00232; EC 1.3.3.6]
- acox3 (120477662): peroxisomal acyl-coenzyme A oxidase 3 isoform X1 [K00232; EC 1.3.3.6]
- ddo (120480219): D-aspartate oxidase [K00272; EC 1.4.3.1]
- dao.2 (120469669): D-amino-acid oxidase-like [K00273; EC 1.4.3.3]
- pipox (120478987): peroxisomal sarcosine oxidase [K00306; EC 1.5.3.1, 1.5.3.7]
- paox (120479786): N1-acetylpolyamine oxidase [K00308; EC 1.5.3.13]
- phyh (120476744): phytanoyl-CoA hydroxylase [K00477; EC 1.14.11.18]
- crata (120469520): carnitine O-acetyltransferase [K00624; EC 2.3.1.7]
- zgc:154046 (120473835): carnitine O-acetyltransferase [K00624; EC 2.3.1.7]
- cratb (120481069): carnitine O-acetyltransferase [K00624; EC 2.3.1.7]
- gnpat2 (120460332): glyceronephosphate O-acyltransferase [K00649; EC 2.3.1.42]
- gnpat (120493766): glyceronephosphate O-acyltransferase [K00649; EC 2.3.1.42]
- agps (120459821): alkyldihydroxyacetonephosphate synthase [K00803; EC 2.5.1.26]
- agxtb (120482780): alanine--glyoxylate and serine--pyruvate aminotransferase b [K00830; EC 2.6.1.44, 2.6.1.45, 2.6.1.51]
- agxta (120493114): alanine--glyoxylate and serine--pyruvate aminotransferase a [K00830; EC 2.6.1.44, 2.6.1.45, 2.6.1.51]
- mvk (120470327): mevalonate kinase [K00869; EC 2.7.1.36]
- mlycd (120462063): malonyl-CoA decarboxylase, mitochondrial [K01578; EC 4.1.1.9]
- hmgcl (120461155): hydroxymethylglutaryl-CoA lyase [K01640; EC 4.1.3.4]
- hmgcll1 (120492190): hydroxymethylglutaryl-CoA lyase [K01640; EC 4.1.3.4]
- amacr (120490843): alpha-methylacyl-CoA racemase [K01796; EC 5.1.99.4]
- acsl4a (120460847): long-chain-fatty-acid---CoA ligase [K01897; EC 6.2.1.3]
- acsl1b (120465350): long-chain-fatty-acid---CoA ligase [K01897; EC 6.2.1.3]
- acsl4b (120470192): long-chain-fatty-acid---CoA ligase [K01897; EC 6.2.1.3]
- acsl3a (120470850): long-chain-fatty-acid---CoA ligase [K01897; EC 6.2.1.3]
- acsl3b (120471443): long-chain-fatty-acid---CoA ligase [K01897; EC 6.2.1.3]
- acsl5 (120474614): long-chain-fatty-acid---CoA ligase [K01897; EC 6.2.1.3]
- acsl2 (120481138): long-chain-fatty-acid---CoA ligase [K01897; EC 6.2.1.3]
- acsl6 (120481217): long-chain-fatty-acid---CoA ligase [K01897; EC 6.2.1.3]
- acsl1a (120493047): long-chain-fatty-acid---CoA ligase [K01897; EC 6.2.1.3]
- 120463795: NAD-capped RNA hydrolase NUDT12-like [K03426; EC 3.6.1.22]
- nudt12 (120463830): NAD-capped RNA hydrolase NUDT12-like [K03426; EC 3.6.1.22]
- cat (120477821): catalase-like [K03781; EC 1.11.1.6]
- sod2 (120494042): superoxide dismutase, Fe-Mn family [K04564; EC 1.15.1.1]
- sod1 (120476487): superoxide dismutase, Cu-Zn family [K04565; EC 1.15.1.1]
- abcd1 (120475036): ATP-binding cassette sub-family D member 1 isoform X1 [K05675; EC 7.6.2.4]
- abcd2 (120477079): ATP-binding cassette sub-family D member 2 [K05676; EC 7.6.2.4]
- abcd3b (120468611): ATP-binding cassette sub-family D member 3b isoform X1 [K05677; EC 7.6.2.4]
- abcd3a (120488304): ATP-binding cassette sub-family D member 3a [K05677; EC 7.6.2.4]
- abcd4 (120488047): lysosomal cobalamin transporter ABCD4-like isoform X1 [K05678; EC 7.6.2.8]
- 120488405: lysosomal cobalamin transporter ABCD4-like [K05678; EC 7.6.2.8]
- crot (120484666): carnitine O-octanoyltransferase [K05940; EC 2.3.1.137]
- pex2 (120476104): peroxin-2 [K06664; EC 2.3.2.27, 2.3.2.36]
- acaa1 (120476031): acetyl-CoA acyltransferase 1 [K07513; EC 2.3.1.16]
- ehhadh (120487255): peroxisomal bifunctional enzyme [K07514; EC 4.2.1.17, 1.1.1.35, 5.3.3.8]
- pecr (120480776): peroxisomal trans-2-enoyl-CoA reductase [K07753; EC 1.3.1.38]
- ephx2 (120480857): bifunctional epoxide hydrolase 2 [K08726; EC 3.3.2.10, 3.1.3.76]
- slc27a2b (120459012): very long-chain acyl-CoA synthetase [K08746; EC 6.2.1.-, 6.2.1.3]
- slc27a2 (120459095): hsFATP2a_ACSVL_like domain-containing protein [K08746; EC 6.2.1.-, 6.2.1.3]
- 120474103: very long-chain acyl-CoA synthetase-like [K08746; EC 6.2.1.-, 6.2.1.3]
- 120474111: very long-chain acyl-CoA synthetase-like [K08746; EC 6.2.1.-, 6.2.1.3]
- zgc:158482 (120484864): very long-chain acyl-CoA synthetase isoform X1 [K08746; EC 6.2.1.-, 6.2.1.3]
- scp2a (120471423): sterol carrier protein 2 [K08764; EC 2.3.1.176]
- dhrs4 (120462617): dehydrogenase/reductase SDR family member 4 [K11147; EC 1.1.-.-]
- prdx5 (120494642): peroxiredoxin 5 [K11187; EC 1.11.1.24]
- hao1 (120464128): (S)-2-hydroxy-acid oxidase [K11517; EC 1.1.3.15]
- hao2 (120466877): (S)-2-hydroxy-acid oxidase [K11517; EC 1.1.3.15]
- acot8 (120473404): acyl-CoA thioesterase 8 [K11992; EC 3.1.2.27]
- hacl1 (120495103): 2-hydroxyacyl-CoA lyase [K12261; EC 4.1.2.63]
- hsd17b4 (120475505): (3R)-3-hydroxyacyl-CoA dehydrogenase / 3a,7a,12a-trihydroxy-5b-cholest-24-enoyl-CoA hydratase / enoyl-CoA hydratase 2 [K12405; EC 1.1.1.-, 4.2.1.107, 4.2.1.119]
- ech1 (120464709): delta(3,5)-Delta(2,4)-dienoyl-CoA isomerase, mitochondrial-like [K12663; EC 5.3.3.21]
- decr2 (120479779): 2,4-dienoyl-CoA reductase [(3E)-enoyl-CoA-producing], peroxisomal [K13237; EC 1.3.1.124]
- eci2 (120460118): Delta3-Delta2-enoyl-CoA isomerase [K13239; EC 5.3.3.8]
- 120474963: Delta3-Delta2-enoyl-CoA isomerase [K13239; EC 5.3.3.8]
- nos2a (120461686): nitric-oxide synthase, inducible [K13241; EC 1.14.13.39]
- nos2b (120473191): nitric-oxide synthase, inducible [K13241; EC 1.14.13.39]
- pmvk (120476302): phosphomevalonate kinase [K13273; EC 2.7.4.2]
- prdx1 (120471405): peroxiredoxin 1 [K13279; EC 1.11.1.24]
- prdx2 (120489573): peroxiredoxin 1 [K13279; EC 1.11.1.24]
- 120484754: glutathione S-transferase kappa 1 [K13299; EC 2.5.1.18]
- pex16 (120460012): peroxin-16 [K13335]
- pex3 (120493654): peroxisomal biogenesis factor 3 [K13336]
- pex19 (120465135): peroxin-19 [K13337]
- pex1 (120485199): peroxisome biogenesis factor 1 [K13338; EC 3.6.4.-]
- pex6 (120468649): peroxisome assembly factor 2 isoform X1 [K13339; EC 3.6.4.-]
- pex26 (120476642): peroxin-26 [K13340]
- pex7 (120494179): peroxin-7 [K13341]
- pex5lb (120461366): PEX5-related protein isoform X1 [K13342]
- pex5 (120484519): peroxisomal biogenesis factor 5 isoform X1 [K13342]
- pex5la (120493181): PEX5-related protein isoform X1 [K13342]
- pex14 (120463139): peroxisomal membrane protein PEX14 [K13343]
- pex13 (120466675): peroxin-13 [K13344]
- pex12 (120471743): peroxin-12 [K13345]
- pex10 (120488981): peroxin-10 [K13346; EC 2.3.2.27]
- pxmp2 (120469539): peroxisomal membrane protein 2 [K13347]
- mpv17l2 (120482898): protein Mpv17 [K13348]
- mpv17 (120493336): protein Mpv17 [K13348]
- 120467985: Mpv17-like protein [K13349]
- mpv17l (120489233): Mpv17-like protein [K13349]
- si:ch211-120k19.1 (120495100): Mpv17-like protein [K13349]
- pxmp4 (120467888): peroxisomal membrane protein 4 [K13350]
- pex11b (120462767): peroxisomal membrane protein 11B-like [K13352]
- pex11b (120484979): peroxisomal membrane protein 11B [K13352]
- pex11g (120467805): peroxisomal membrane protein 11C [K13353]
- 120470687: peroxisomal membrane protein PMP34-like [K13354]
- slc25a17l (120474961): peroxisomal membrane protein PMP34 [K13354]
- 120481616: peroxisomal membrane protein PMP34-like [K13354]
- slc25a17 (120490001): peroxisomal membrane protein PMP34-like isoform X1 [K13354]
- slc25a17 (120490002): peroxisomal membrane protein PMP34 [K13354]
- nudt19 (120493781): nucleoside diphosphate-linked moiety X motif 19-like [K13355; EC 3.6.1.77]
- far1 (120460284): alcohol-forming fatty acyl-CoA reductase [K13356; EC 1.2.1.84]
- si:dkey-97m3.1 (120470932): alcohol-forming fatty acyl-CoA reductase [K13356; EC 1.2.1.84]
- nudt7 (120481145): peroxisomal coenzyme A diphosphatase NUDT7 [K17879; EC 3.6.1.77]
